A KEGG organism pathway
Organism: Falco peregrinus (peregrine falcon) (Eukaryotes > Animals > Birds > Falconiformes)
Derived from the reference map by orthology, which does not show that the pathway is active here.

[Genes]
  COL1A2 (101921645): collagen type I alpha 2 chain [K06236]
  COL1A1 (101924780): collagen type I alpha 1 chain [K06236]
  COL2A1 (101919991): collagen type II alpha 1 chain [K19719]
  COL4A6 (101918166): collagen type IV alpha 6 chain [K06237]
  COL4A5 (101918345): collagen type IV alpha 5 chain [K06237]
  COL4A4 (101922424): collagen type IV alpha 4 chain [K06237]
  COL4A3 (101922604): collagen type IV alpha 3 chain [K06237]
  COL4A2 (101924055): collagen type IV alpha 2 chain [K06237]
  COL4A1 (101924227): collagen type IV alpha 1 chain [K06237]
  COL6A1 (101918577): collagen type VI alpha 1 chain [K06238]
  COL6A2 (101918752): collagen type VI alpha 2 chain [K06238]
  COL6A6 (101920384): collagen type VI alpha 6 chain [K06238]
  COL6A3 (101922851): collagen type VI alpha 3 chain [K06238]
  COL9A3 (101920089): collagen type IX alpha 3 chain [K08131]
  COL9A1 (101921800): collagen type IX alpha 1 chain [K08131]
  COL9A2 (101922146): collagen type IX alpha 2 chain [K08131]
  LAMA2 (101918838): laminin subunit alpha 2 [K05637]
  LAMA1 (101920298): laminin subunit alpha 1 [K05637]
  LAMA3 (101915356): laminin subunit alpha 3 [K06240]
  LAMA5 (101920966): laminin subunit alpha 5 [K06240]
  LAMA4 (101924138): laminin subunit alpha 4 [K06241]
  LAMB1 (101913281): laminin subunit beta 1 [K05636]
  LAMB2 (101924374): laminin subunit beta 2 [K06243]
  101924542: laminin subunit beta-2-like [K06243]
  LAMB3 (101910502): laminin subunit beta 3 [K06244]
  LAMB4 (101913112): laminin subunit beta 4 [K06245]
  LAMC1 (101917671): laminin subunit gamma 1 [K05635]
  LAMC2 (101915775): laminin subunit gamma 2 [K06246]
  LAMC3 (101922120): laminin subunit gamma 3 [K06247]
  CHAD (101917256): chondroadherin [K06248]
  RELN (101912180): reelin [K06249; EC 3.4.21.-]
  THBS1 (101915773): thrombospondin 1 [K16857]
  THBS4 (101920098): thrombospondin 4 [K04659]
  THBS3 (101921164): thrombospondin 3 [K04659]
  THBS2 (101923157): thrombospondin 2 [K04659]
  COMP (101923991): cartilage oligomeric matrix protein [K04659]
  FN1 (101911302): fibronectin 1 [K05717]
  SPP1 (101911265): secreted phosphoprotein 1 [K06250]
  VTN (101916608): vitronectin [K06251]
  TNR (101914380): tenascin R [K06252]
  TNN (101916970): tenascin N [K06252]
  TNC (101917023): tenascin [K06252]

The pathway described above: ECM-receptor interaction - Falco peregrinus (peregrine falcon)
KEGG pathway fpg04512
Class: Environmental Information Processing > Signaling molecules and interaction
